57171.3 (emmamglass/ProbioticsAndWomensHealth): Pyruvate metabolism
Organism: Corynebacterium mucifaciens
11 reactions and 17 genes.
The model file names no subsystems; reactions are grouped by the subsystem or pathway that their identifiers have in BiGG, VMH, KEGG or MetaCyc, so a group may be only a fragment of its pathway.
Identifiers like stre:GZL_05248 are KEGG genes, often of other species, which seem to stand in for this genome's matching genes.

1. Glyoxalase Ii, EC 3.1.2.6
   (R)-S-Lactoylglutathione + H2O <=> GSH + D-Lactate + H+  (cytosol)
   Genes: stre:GZL_05248 or haxi:HAALTHF_35130n or mrh:MycrhN_4148 or cthd:CDO33_05340 or cuv:CUREI_06705 or cdrk:B9W14_20710

2. (R)-S-Lactoylglutathione methylglyoxal-lyase (isomerizing), EC 4.4.1.5
   (R)-S-Lactoylglutathione <=> GSH + 2-Oxopropanal  (cytosol)
   Genes: kur:ASO14_1547

3. (R)-Lactate Hydro-Lyase, EC 4.2.1.130
   2-Oxopropanal + H2O => H+ + D-Lactate  (cytosol)
   Genes: amyc:CU254_23335

4. D-Lactate Dehydrogenase, EC 1.1.1.28
   NAD + D-Lactate <=> NADH + Pyruvate + H+  (cytosol)
   Genes: mkn:MKAN_03965

5. Pyruvate Formate Lyase, EC 2.3.1.54
   CoA + Pyruvate <=> Acetyl-CoA + Formate  (cytosol)
   Genes: cuv:CUREI_06000 or cuv:CUREI_06005

6. Acetyl-CoA hydrolase, EC 3.1.2.1
   H2O + Acetyl-CoA => CoA + Acetate + H+  (cytosol)
   Genes: aex:Astex_0115

7. Pyruvate:Ubiquinone Oxidoreductase, EC 1.2.5.1
   Ferricytochrome b1 + H2O + Pyruvate <=> Ferrocytochrome b1 + CO2 + Acetate + 2 H+  (cytosol)
   Genes: cuv:CUREI_10115

8. NTP:pyruvate O2-phosphotransferase, EC 2.7.1.40
   NTP + Pyruvate <=> NDP + Phosphoenolpyruvate + H+  (cytosol)
   Genes: cuv:CUREI_07690

9. (S)-Malate:(acceptor) oxidoreductase, EC 1.1.5.4
   FAD + L-Malate <=> Oxaloacetate + FADH2  (cytosol)
   Genes: cuv:CUREI_07420

10. Oxaloacetate Carboxy-Lyase (Pyruvate-Forming), EC 1.1.1.38, 1.1.1.40, 4.1.1.112
   Oxaloacetate + H+ => CO2 + Pyruvate  (cytosol)
   Genes: cuv:CUREI_02830

11. Acylphosphatase, EC 3.6.1.7
   Acetylphosphate + H2O => Phosphate + Acetate + H+  (cytosol)
   Genes: cuv:CUREI_07595